Glycerol degradation via glycerol kinase pathway in Enterococcus plantarum

Class: Polyol metabolism. Proteins placed by automatic annotation (unreviewed entries).

Sub-pathway: sn-glycerol 3-phosphate from glycerol
Step 1 of 1: glycerol kinase (EC 2.7.1.30). Genes: glpK (CI088_04865, A0A2W4A3R6)
  glycerol + ATP = sn-glycerol 3-phosphate + ADP + H(+) [RHEA:21644]
